One subsystem of Flavobacterium_frigidarium_A8_bc54_testmultiplegenomes (TheMEMOLab/SalmonMicrobialGenomeAtlas_SMGA), a genome-scale metabolic model of Flavobacterium frigidarium: 15 reactions and 21 genes.
The model file names no subsystems; reactions are grouped by the subsystem or pathway that their identifiers have in BiGG, VMH, KEGG or MetaCyc, so a group may be only a fragment of its pathway.

1. 1 5 phospho D ribosyl ATP diphosphate phospho alpha D ribosyl transferase, EC 2.4.2.17
   ATP + 5-Phospho-alpha-D-ribose 1-diphosphate => H+ + Diphosphate + 1-(5-Phosphoribosyl)-ATP  (cytosol)
   Genes: Flavobacterium_frigidarium_A8_bc54__testmultiplegenomes.RAST.CDS.2929 or Flavobacterium_frigidarium_A8_bc54__testmultiplegenomes.RAST.CDS.2928

2. Phosphoribosyl ATP pyrophosphohydrolase, EC 3.6.1.31
   H2O + 1-(5-Phosphoribosyl)-ATP => 2 H+ + Diphosphate + 1-(5-Phosphoribosyl)-AMP  (cytosol)
   Genes: Flavobacterium_frigidarium_A8_bc54__testmultiplegenomes.RAST.CDS.2940

3. 1 5 phospho D ribosyl AMP 1 6 hydrolase, EC 3.5.4.19
   H2O + 1-(5-Phosphoribosyl)-AMP <=> 1-(5-Phosphoribosyl)-5-[(5-phosphoribosylamino)methylideneamino]imidazole-4-carboxamide  (cytosol)
   Genes: Flavobacterium_frigidarium_A8_bc54__testmultiplegenomes.RAST.CDS.2940

4. N 5 Phospho D ribosylformimino 5 amino 1 5 phospho D ribosyl 4 imidazolecarboxamide ketol isomerase, EC 5.3.1.16
   H+ + 1-(5-Phosphoribosyl)-5-[(5-phosphoribosylamino)methylideneamino]imidazole-4-carboxamide <=> 5-[(5-phospho-1-deoxyribulos-1-ylamino)methylideneamino]-1-(5-phosphoribosyl)imidazole-4-carboxamide  (cytosol)
   Genes: Flavobacterium_frigidarium_A8_bc54__testmultiplegenomes.RAST.CDS.2936

5. R04558, EC 2.4.2.-, 4.1.3.-, 4.3.2.10
   L-Glutamine + 5-[(5-phospho-1-deoxyribulos-1-ylamino)methylideneamino]-1-(5-phosphoribosyl)imidazole-4-carboxamide => 2 H+ + L-Glutamate + D-erythro-1-(Imidazol-4-yl)glycerol 3-phosphate + 5-Amino-1-(5-Phospho-D-ribosyl)imidazole-4-carboxamide  (cytosol)
   Genes: Flavobacterium_frigidarium_A8_bc54__testmultiplegenomes.RAST.CDS.2935 or (Flavobacterium_frigidarium_A8_bc54__testmultiplegenomes.RAST.CDS.2939 or Flavobacterium_frigidarium_A8_bc54__testmultiplegenomes.RAST.CDS.2938)

6. D erythro 1 Imidazol 4 ylglycerol 3 phosphate hydro lyase, EC 4.2.1.19
   D-erythro-1-(Imidazol-4-yl)glycerol 3-phosphate => H2O + 3-(Imidazol-4-yl)-2-oxopropyl phosphate  (cytosol)
   Genes: Flavobacterium_frigidarium_A8_bc54__testmultiplegenomes.RAST.CDS.2934

7. 5 Amino 2 oxopentanoate 2 oxoglutarate aminotransferase, EC 2.6.1.9
   2-Oxoglutarate + L-Histidinol phosphate <=> L-Glutamate + 3-(Imidazol-4-yl)-2-oxopropyl phosphate  (cytosol)
   Genes: Flavobacterium_frigidarium_A8_bc54__testmultiplegenomes.RAST.CDS.2932 or Flavobacterium_frigidarium_A8_bc54__testmultiplegenomes.RAST.CDS.2933

8. N Formimino L glutamate formiminohydrolase, EC 3.5.3.8
   L-Glutamate + Formamide => H2O + N-Formimidoyl-L-glutamate  (cytosol)
   Genes: Flavobacterium_frigidarium_A8_bc54__testmultiplegenomes.RAST.CDS.2582 or Flavobacterium_frigidarium_A8_bc54__testmultiplegenomes.RAST.CDS.2583

9. 4 imidazolone 5 propanoate amidohydrolase, EC 3.5.2.7
   H2O + H+ + 4-Imidazolone-5-propanoate => N-Formimidoyl-L-glutamate  (cytosol)
   Genes: Flavobacterium_frigidarium_A8_bc54__testmultiplegenomes.RAST.CDS.3358

10. 4 5 Dihydro 4 oxo 5 imidazolepropanoate hydro lyase, EC 4.2.1.49
   H+ + 4-Imidazolone-5-propanoate <=> H2O + Urocanate  (cytosol)
   Genes: Flavobacterium_frigidarium_A8_bc54__testmultiplegenomes.RAST.CDS.3357

11. L Histidinol phosphate phosphohydrolase, EC 3.1.3.15
   H2O + L-Histidinol phosphate => Phosphate + L-Histidinol  (cytosol)
   Genes: Flavobacterium_frigidarium_A8_bc54__testmultiplegenomes.RAST.CDS.2934

12. L Histidinol NAD plus oxidoreductase, EC 1.1.1.23
   NAD+ + L-Histidinol <=> H+ + NADH + histl_L  (cytosol)
   Genes: Flavobacterium_frigidarium_A8_bc54__testmultiplegenomes.RAST.CDS.2931 or Flavobacterium_frigidarium_A8_bc54__testmultiplegenomes.RAST.CDS.2930

13. L histidinal NAD plus oxidoreductase, EC 1.1.1.23
   H2O + NAD+ + histl_L => 2 H+ + NADH + L-Histidine  (cytosol)
   Genes: Flavobacterium_frigidarium_A8_bc54__testmultiplegenomes.RAST.CDS.2930 or Flavobacterium_frigidarium_A8_bc54__testmultiplegenomes.RAST.CDS.2931

14. L histidine ammonia lyase urocanate forming, EC 4.3.1.3
   L-Histidine => Ammonium + Urocanate  (cytosol)
   Genes: Flavobacterium_frigidarium_A8_bc54__testmultiplegenomes.RAST.CDS.3356 or Flavobacterium_frigidarium_A8_bc54__testmultiplegenomes.RAST.CDS.3355

15. Imidazole acetaldehyde NAD plus oxidoreductase, EC 1.2.1.3
   H2O + NAD+ + Imidazole-4-acetaldehyde => 2 H+ + NADH + Imidazole-4-acetate  (cytosol)
   Genes: Flavobacterium_frigidarium_A8_bc54__testmultiplegenomes.RAST.CDS.601 or Flavobacterium_frigidarium_A8_bc54__testmultiplegenomes.RAST.CDS.2488 or Flavobacterium_frigidarium_A8_bc54__testmultiplegenomes.RAST.CDS.602

Genes: Flavobacterium_frigidarium_A8_bc54__testmultiplegenomes.RAST.CDS.2929, Flavobacterium_frigidarium_A8_bc54__testmultiplegenomes.RAST.CDS.2928, Flavobacterium_frigidarium_A8_bc54__testmultiplegenomes.RAST.CDS.2930, Flavobacterium_frigidarium_A8_bc54__testmultiplegenomes.RAST.CDS.2931, Flavobacterium_frigidarium_A8_bc54__testmultiplegenomes.RAST.CDS.3356, Flavobacterium_frigidarium_A8_bc54__testmultiplegenomes.RAST.CDS.3355, Flavobacterium_frigidarium_A8_bc54__testmultiplegenomes.RAST.CDS.2582, Flavobacterium_frigidarium_A8_bc54__testmultiplegenomes.RAST.CDS.2583, Flavobacterium_frigidarium_A8_bc54__testmultiplegenomes.RAST.CDS.3358, Flavobacterium_frigidarium_A8_bc54__testmultiplegenomes.RAST.CDS.3357, Flavobacterium_frigidarium_A8_bc54__testmultiplegenomes.RAST.CDS.2934, Flavobacterium_frigidarium_A8_bc54__testmultiplegenomes.RAST.CDS.2932, Flavobacterium_frigidarium_A8_bc54__testmultiplegenomes.RAST.CDS.2933, Flavobacterium_frigidarium_A8_bc54__testmultiplegenomes.RAST.CDS.2940, Flavobacterium_frigidarium_A8_bc54__testmultiplegenomes.RAST.CDS.601, Flavobacterium_frigidarium_A8_bc54__testmultiplegenomes.RAST.CDS.2488, Flavobacterium_frigidarium_A8_bc54__testmultiplegenomes.RAST.CDS.602, Flavobacterium_frigidarium_A8_bc54__testmultiplegenomes.RAST.CDS.2935, Flavobacterium_frigidarium_A8_bc54__testmultiplegenomes.RAST.CDS.2939, Flavobacterium_frigidarium_A8_bc54__testmultiplegenomes.RAST.CDS.2938, Flavobacterium_frigidarium_A8_bc54__testmultiplegenomes.RAST.CDS.2936

Subsystem: Histidine metabolism